Protein homeostasis > protein quality control > Hsp90 chaperone system > Hsp90-co-chaperone (SGT1)
Asparagus officinalis, MapMan bin assignment (PLAZA 5.0)

Identifier: 19.1.6.3
Parent bin: Protein homeostasis > protein quality control > Hsp90 chaperone system

Genes assigned to this bin (1):
- evm.TU.AsparagusV1_01.1910.V1.1
